# RNA processing > messenger ribonucleoparticle (mRNP) export > mRNP remodeling > ATP-dependent helicase (DBP5/LOS4)

Organism: Musa acuminata
Source: MapMan bin assignment (PLAZA 5.0)

Genes assigned to this bin (2):
- Ma06_g15690
- Ma10_g14720

Identifier: 16.10.3.1
Parent bin: RNA processing > messenger ribonucleoparticle (mRNP) export > mRNP remodeling
